Exopolysaccharide biosynthesis - Octadecabacter temperatus
KEGG pathway otm00543
Organism: Octadecabacter temperatus (Prokaryotes > Bacteria > Alphaproteobacteria > Octadecabacter)
Projected from a reference pathway through KEGG orthologs, so not all of it need apply to this organism.
Class: Metabolism > Glycan biosynthesis and metabolism

Extracellular polysaccharides or exopolysaccharides (EPS) are diverse macromolecules synthesized by microorganisms and secreted into the surrounding environment. Major parts of biofilms for bacterial communities are formed by exopolysaccharides, such as colonic acid, alginate, Psl polysaccharide, poly-N-acetyl-glucosamine and vibrio polysaccharide. Other examples of EPSs include amylovoran and stewartan in plant-pathogenic bacteria, as well as industrially used xanthan.

## Genes
cysE (OSB_19390): Serine acetyltransferase [K00640; EC 2.3.1.30]
